Glutathione biosynthesis in Caballeronia temeraria

Class: Sulfur metabolism. Proteins placed by automatic annotation (unreviewed entries).

Sub-pathway: glutathione from L-cysteine and L-glutamate
Step 1 of 2: glutamate--cysteine ligase (EC 6.3.2.2). Genes: gshA (AWB76_00613, A0A157ZFY9)
  L-cysteine + L-glutamate + ATP = gamma-L-glutamyl-L-cysteine + ADP + phosphate + H(+) [RHEA:13285]
Step 2 of 2: glutathione synthase (EC 6.3.2.3). Genes: gshB (AWB76_00852, A0A157ZL17)
  gamma-L-glutamyl-L-cysteine + glycine + ATP = glutathione + ADP + phosphate + H(+) [RHEA:13557]
